Organism: Digitaria exilis
Source: MapMan bin assignment (PLAZA 5.0)

Genes assigned to this bin (2):
- Dexi5A01G0026040
- Dexi5B01G0026330

MapMan bin: Coenzyme metabolism > iron-sulfur cluster assembly machinery > cytosolic CIA system > assembly phase > electron donor complex > component TAH18
Identifier: 7.11.3.1.1.2
Parent bin: Coenzyme metabolism > iron-sulfur cluster assembly machinery > cytosolic CIA system > assembly phase > electron donor complex
